Folate Metabolism in Novosphingobium tardaugens NBRC 16725
Subsystem of EMBL GEMs Novosphingobium tardaugens NBRC 16725, a genome-scale metabolic model of Novosphingobium tardaugens NBRC 16725. It holds 12 reactions and 10 genes.
The model file names no subsystems; reactions are grouped by the subsystem or pathway that their identifiers have in BiGG, VMH, KEGG or MetaCyc, so a group may be only a fragment of its pathway.

- NADPH + Folate -> 7,8-Dihydrofolate + NADP+ in the cytosol. Folate reductase (EC 1.5.1.3), encoded by WP_021689911.1.
- Glycolaldehyde + H2O + NAD+ -> Glycolate + 2 H+ + NADH in the cytosol. Glycolaldehyde dehydrogenase (EC 1.2.1.21), encoded by WP_021690965.1 or WP_021691116.1 or WP_021691588.1.
- ATP + 2 Amino 4 hydroxy 6 hydroxymethyl 7 8 dihydropteridine -> AMP + H+ + 2 Amino 4 hydroxy 6 hydroxymethyl 7 8 dihydropteridine diphosphate in the cytosol. 2-amino-4-hydroxy-6-hydroxymethyldihydropteridine diphosphokinase, encoded by WP_021691618.1.
- 4-Aminobenzoate + 2 Amino 4 hydroxy 6 hydroxymethyl 7 8 dihydropteridine diphosphate -> Dihydropteroate + Diphosphate in the cytosol. Dihydropteroate synthase (EC 2.5.1.15), encoded by WP_021689029.1 or WP_021691618.1.
- 5,10-Methylenetetrahydrofolate + NADP+ <-> 5,10-Methenyltetrahydrofolate + NADPH in the cytosol. Methylenetetrahydrofolate dehydrogenase (NADP) (EC 1.5.1.5), encoded by WP_021689553.1.
- H2O + 5,10-Methenyltetrahydrofolate <-> 10-Formyltetrahydrofolate + H+ in the cytosol. Methenyltetrahydrofolate cyclohydrolase (EC 3.5.4.9), encoded by WP_021689553.1.
- 10-Formyltetrahydrofolate + H2O -> Formate + H+ + 5,6,7,8-Tetrahydrofolate in the cytosol. Formyltetrahydrofolate deformylase (EC 3.5.1.10), encoded by WP_021691558.1.
- H2O + 5,10-Methenyltetrahydrofolate -> 5-Formyltetrahydrofolate + H+ in the cytosol. Tetrahydrofolate aminomethyltransferase (EC 2.1.2.10), no gene assigned.
- 5-Formyltetrahydrofolate + L-Glutamate + H+ -> 5,6,7,8-Tetrahydrofolate + N-Formyl-L-glutamate in the cytosol. 5-Formyltetrahydrofolate (EC 2.1.2.5), no gene assigned.
- 5,10-Methylenetetrahydrofolate + NAD+ -> 5,10-Methenyltetrahydrofolate + NADH in the cytosol. Methylenetetrahydrofolate dehydrogenase  NAD (EC 1.5.1.15), encoded by WP_021690042.1.
- 2 H+ + 5,10-Methylenetetrahydrofolate + NADH -> 5-Methyltetrahydrofolate + NAD+ in the cytosol. 5,10-methylenetetrahydrofolate reductase (NADH) (EC 1.5.1.20), encoded by WP_021689627.1.
- H+ + 5,10-Methylenetetrahydrofolate + NADH -> 5-Methyltetrahydrofolate + NAD+ in the cytosol. 5,10-methylenetetrahydrofolate reductase (NADH) (EC 1.5.1.20), encoded by WP_021689627.1.